3-deoxy-D-manno-octulosonate biosynthesis in Megasphaera stantonii

Class: Carbohydrate biosynthesis. Proteins placed by automatic annotation (unreviewed entries).

Sub-pathway: 3-deoxy-D-manno-octulosonate from D-ribulose 5-phosphate
Step 2 of 3: 3-deoxy-8-phosphooctulonate synthase (EC 2.5.1.55). Genes: kdsA (DKB62_09040, A0A346B2R9)
  D-arabinose 5-phosphate + phosphoenolpyruvate + H2O = 3-deoxy-alpha-D-manno-2-octulosonate-8-phosphate + phosphate [RHEA:14053]
